# Sulfur relay system - Azotobacter chroococcum
KEGG pathway acx04122
Organism: Azotobacter chroococcum (Prokaryotes > Bacteria > other Gammaproteobacteria > Azotobacter)
Genes are placed on KEGG's reference pathway by orthology. The organism may not use every step.
Class: Genetic Information Processing > Folding, sorting and degradation

[Interactions and regulation (reference wiring, genes placed by orthology)]
Key: -> activation, -| inhibition, => induced expression, =| repressed expression, --- binding, -+- dissociation, ..> indirect effect, -/- lost interaction, ... state change.
nifS/iscS -> Achr_33750 [TST]/Achr_16310 [TST]
nifS/iscS -> tusA/Achr_13050 [tusA]
tusA/Achr_13050 [tusA] -> Achr_19620 [tusD]
Achr_19620 [tusD] -> Achr_19610 [tusC]; Achr_19590 [tusE]
Achr_19590 [tusE] -> mnmA (binding/association)
moaD --- moeB
moaD -> moaE
nifS/iscS -> moeB
Achr_19600 [tusB] -> Achr_19610 [tusC]

[Genes]
nifS (Achr_1490): Nitrogen fixation cysteine desulfurase, nifS [K04487; EC 2.8.1.7]
iscS (Achr_10050): cysteine desulfurase [K04487; EC 2.8.1.7]
Achr_33750: Thiosulfate sulfurtransferase [K01011; EC 2.8.1.1, 2.8.1.2]
Achr_16310: 3-mercaptopyruvate sulfurtransferase protein [K01011; EC 2.8.1.1, 2.8.1.2]
tusA (Achr_24850): Sulfurtransferase TusA [K04085; EC 2.8.1.-]
Achr_13050: SirA-like protein [K04085; EC 2.8.1.-]
Achr_19600: dissimilatory sulfite reductase [K07237]
Achr_19610: Sulfur relay protein TusC/DsrF [K07236]
Achr_19620: Sulfur transfer complex subunit TusD [K07235; EC 2.8.1.-]
[EC:2.8.1.-]
Achr_19590: dissimilatory sulfite reductase [K11179; EC 2.8.1.-]
mnmA (Achr_19420): tRNA-specific 2-thiouridylase MnmA [K00566; EC 2.8.1.13]
moaE (Achr_30940): molybdopterin converting factor, large subunit [K03635; EC 2.8.1.12]
moaA (Achr_37920): molybdenum cofactor biosynthesis protein [K03639; EC 4.1.99.22]
moaA (Achr_25320): molybdenum cofactor biosynthesis protein [K03639; EC 4.1.99.22]
moaD (Achr_30950): Molybdopterin converting factor, small subunit [K03636]
moeB (Achr_9030): molybdopterin biosynthesis protein MoeB [K21029; EC 2.7.7.80]
moaC (Achr_30960): molybdenum cofactor biosynthesis protein [K03637; EC 4.6.1.17]
